Phosphatidylcholine biosynthesis in Hapsidospora chrysogenum ATCC 11550

Class: Phospholipid metabolism. Proteins placed by automatic annotation (unreviewed entries).

Member: phosphatidylethanolamine N-methyltransferase (EC 2.1.1.17). Genes: ACRE_063300 (A0A086T0T0)
  a 1,2-diacyl-sn-glycero-3-phosphoethanolamine + S-adenosyl-L-methionine = a 1,2-diacyl-sn-glycero-3-phospho-N-methylethanolamine + S-adenosyl-L-homocysteine + H(+) [RHEA:11164]
Member: phosphatidyl-N-methylethanolamine N-methyltransferase (EC 2.1.1.71). Genes: ACRE_028110 (A0A086TAH3)
  a 1,2-diacyl-sn-glycero-3-phospho-N-methylethanolamine + S-adenosyl-L-methionine = a 1,2-diacyl-sn-glycero-3-phospho-N,N-dimethylethanolamine + S-adenosyl-L-homocysteine + H(+) [RHEA:32735]
  a 1,2-diacyl-sn-glycero-3-phospho-N,N-dimethylethanolamine + S-adenosyl-L-methionine = a 1,2-diacyl-sn-glycero-3-phosphocholine + S-adenosyl-L-homocysteine + H(+) [RHEA:32739]
